1,6-anhydro-N-acetylmuramate degradation in Ramlibacter henchirensis

Class: Amino-sugar metabolism. Proteins placed by automatic annotation (unreviewed entries).

Member: anhydro-N-acetylmuramic acid kinase (EC 2.7.1.170). Genes: anmK (EZ313_11780, A0A4Z0CAZ7)
  1,6-anhydro-N-acetyl-beta-muramate + ATP + H2O = N-acetyl-D-muramate 6-phosphate + ADP + H(+) [RHEA:24952]
